EMBL GEMs Microterricola viridarii ERGS5 02: TCA cycle
Organism: Microterricola viridarii ERGS5 02
3 reactions and 5 genes.
The model file names no subsystems; reactions are grouped by the subsystem or pathway that their identifiers have in BiGG, VMH, KEGG or MetaCyc, so a group may be only a fragment of its pathway.

reaction | equation | compartment | EC | gene rule | PMID
Pyruvate carboxylase | ATP + Bicarbonate + Pyruvate => ADP + H+ + Oxaloacetate + Phosphate | cytosol | 6.4.1.1 | WP_067226991.1 or WP_067227461.1 | -
Pyruvate dehydrogenase (dihydrolipoamide dehydrogenase) reversible | NAD+ + Dihydrolipoamide => H+ + NADH + Lipoamide | cytosol | 1.8.1.4 | WP_067225986.1 or (WP_067225983.1 and WP_082716719.1) | -
Oxoglutarate dehydrogenase (lipoamide) | 2-Oxoglutarate + H+ + Lipoamide <=> CO2 + S Succinyldihydrolipoamide | cytosol | 1.2.4.2 | - | -